One subsystem of EMBL GEMs Pseudomonas thermotolerans DSM 14292, a genome-scale metabolic model of Pseudomonas thermotolerans DSM 14292: 3 reactions and 2 genes.
The model file names no subsystems; reactions are grouped by the subsystem or pathway that their identifiers have in BiGG, VMH, KEGG or MetaCyc, so a group may be only a fragment of its pathway.

- L-Homoserine + NAD+ <-> L-Aspartate 4-semialdehyde + H+ + NADH in the cytosol. HSDx (EC 1.1.1.3), encoded by WP_026146311.1.
- L-Allo-threonine -> Acetaldehyde + Glycine in the cytosol. L-allo-Threonine Aldolase (EC 4.1.2.5), encoded by WP_017938892.1.
- L-Threonine -> Acetaldehyde + Glycine in the cytosol. Threonine aldolase (EC 4.1.2.5), encoded by WP_017938892.1.

Genes: WP_026146311.1, WP_017938892.1

Subsystem: Glycine, serine, alanine, and threonine metabolism